A KEGG organism pathway
Organism: Gossypium raimondii (Eukaryotes > Plants > Eudicots > Mallow family)
The steps and any description are KEGG's general ones. This genome's genes are matched to them by orthology.

[Interactions and regulation (reference wiring, genes placed by orthology)]
  Key: -> activation, -| inhibition, => induced expression, =| repressed expression, --- binding, -+- dissociation, ..> indirect effect, -/- lost interaction, ... state change.
  105772963 [FLS2] group (105772963 [FLS2], 105776945 [FLS2], 105777114 [FLS2], 105770776 [FLS2], 105766360 [FLS2], 105766368 [FLS2]) --- 105779796 [BAK1] group (105779796 [BAK1], 105795051 [BAK1], 105782185 [BAK1], 105782186 [BAK1], 105782187 [BAK1], 105779798 [BAK1]); 105795979 [CNGC] group (105795979 [CNGC], 105786420 [CNGC], 105788962 [CNGC], 105791125 [CNGC], 105798141 [CNGC], 105798144 [CNGC], 105799999 [CNGC], 105780817 [CNGC], 105772594 [CNGC], 105779807 [CNGC], 105780969 [CNGC], 105782210 [CNGC], 105801688 [CNGC], 105767648 [CNGC], 105770498 [CNGC], 105771195 [CNGC], 105763900 [CNGC], 105779671 [CNGC], 105774876 [CNGC])
  Calcium cation -> 105793327 [CALM] group (105793327 [CALM], 105790042 [CALM], 105765700 [CALM], 105782326 [CALM], 105778921 [CALM], 105779195 [CALM], 105780608 [CALM], 105767412 [CALM], 105778504 [CALM], 105799288 [CALM], 105800697 [CALM], 105790680 [CALM], 105803145 [CALM], 105798171 [CALM], 105802475 [CALM], 105764659 [CALM], 105770409 [CML], 105786210 [CML], 105769472 [CML], 105782390 [CML], 105789124 [CML], 105789138 [CML], 105785636 [CML], 105770439 [CML], 105804159 [CML], 105786170 [CML], 105788343 [CML], 105787605 [CML], 105787607 [CML], 105789376 [CML], 105791904 [CML], 105790018 [CML], 105794364 [CML], 105793978 [CML], 105794031 [CML], 105794080 [CML], 105796689 [CML], 105796113 [CML], 105796390 [CML], 105764594 [CML], 105765149 [CML], 105764375 [CML], 105765666 [CML], 105765820 [CML], 105784674 [CML], 105777903 [CML], 105779251 [CML], 105782765 [CML], 105776880 [CML], 105775919 [CML], 105768627 [CML], 105771234 [CML], 105777224 [CML], 105773730 [CML], 105797972 [CML], 105799460 [CML], 105802104 [CML], 105801424 [CML], 105800557 [CML], 105801710 [CML], 105801662 [CML], 105803550 [CML], 105803552 [CML], 105803844 [CML], 105803908 [CML], 105762508 [CML], 105763306 [CML], 105775812 [CML], 105788675 [CML]); 105780733 [CPK] group (105780733 [CPK], 105785418 [CPK], 105793949 [CPK], 105794187 [CPK], 105788375 [CPK], 105787475 [CPK], 105790070 [CPK], 105795030 [CPK], 105796418 [CPK], 105765269 [CPK], 105765822 [CPK], 105766196 [CPK], 105766580 [CPK], 105766585 [CPK], 105779794 [CPK], 105783347 [CPK], 105783389 [CPK], 105784546 [CPK], 105784724 [CPK], 105780096 [CPK], 105777826 [CPK], 105773132 [CPK], 105773165 [CPK], 105782801 [CPK], 105776954 [CPK], 105780501 [CPK], 105768938 [CPK], 105784325 [CPK], 105770343 [CPK], 105776092 [CPK], 105768434 [CPK], 105796986 [CPK], 105799602 [CPK], 105799356 [CPK], 105799400 [CPK], 105799504 [CPK], 105801925 [CPK], 105802028 [CPK], 105803711 [CPK], 105761858 [CPK], 105762700 [CPK], 105803891 [CPK], 105799420 [CPK], 105795274 [CPK], 105802830 [CPK], 105791230 [CPK], 105763350 [CPK]); 105785606 [RBOH] group (105785606 [RBOH], 105788653 [RBOH], 105791383 [RBOH], 105761044 [RBOH], 105764853 [RBOH], 105765264 [RBOH], 105771437 [RBOH], 105764715 [RBOH], 105797523 [RBOH], 105788273 [RBOH], 105770066 [RBOH])
  Calcium cation -> 105791618 [MPK4] group (105791618 [MPK4], 105796626 [MPK4], 105796651 [MPK4], 105763857 [MPK4]); 105788924 [MPK3] group (105788924 [MPK3], 105770472 [MPK3], 105796344 [MPK6], 105793954 [MPK6], 105776519 [MPK6]) (indirect effect)
  105780733 [CPK] group -> 105785606 [RBOH] group (phosphorylation)
  105793327 [CALM] group -> 105764892 [NOA1]
  105791618 [MPK4] group -> 105789043 [WRKY33]/105780392 [WRKY33] (indirect effect)
  105788924 [MPK3] group -> 105788277 [WRKY29]/105791626 [WRKY22]/105802745 [WRKY22] (indirect effect)
  105772963 [FLS2] group -> 105769606 [MEKK1]/105797194 [MEKK1]
  105769606 [MEKK1]/105797194 [MEKK1] -> 105791618 [MPK4] group (indirect effect)
  105769606 [MEKK1]/105797194 [MEKK1] -> 105790320 [MAP2K1]/105784362 [MAP2K1]; 105767553 [MKK4_5]/105773715 [MKK4_5] (phosphorylation)
  105767553 [MKK4_5]/105773715 [MKK4_5] -> 105788924 [MPK3] group (phosphorylation)
  105790320 [MAP2K1]/105784362 [MAP2K1] -> 105791618 [MPK4] group (phosphorylation)
  105790320 [MAP2K1]/105784362 [MAP2K1] -> 105788924 [MPK3] group (indirect effect)
  105792363 [RIN4]/105774743 [RIN4]/105804541 [RIN4] --- 105764967 [RPM1]
  105764967 [RPM1] -> the complex of 105802891 [HSP90B] group (105802891 [HSP90B], 105784225 [HSP90B], 105794269 [HSP90B], 105772200 [HSP90B], 105782256 [HSP90A], 105789093 [HSP90A], 105791396 [HSP90A], 105790254 [HSP90A], 105765508 [HSP90A], 105782632 [HSP90A], 105790255 [HSP90A]) + 105791147 [SUGT1]/105765500 [SUGT1] + 105800102 [RAR1] (indirect effect)
  105792363 [RIN4]/105774743 [RIN4]/105804541 [RIN4] -> 105769988 [RPS2] group (105769988 [RPS2], 105776492 [RPS2], 105776499 [RPS2], 105786662 [RPS2], 105786666 [RPS2], 105792798 [RPS2], 105800451 [RPS2], 105761206 [RPS2], 105761246 [RPS2], 105761252 [RPS2], 105761282 [RPS2], 105766452 [RPS2], 105766461 [RPS2], 105778670 [RPS2], 105767173 [RPS2], 105767187 [RPS2], 105768344 [RPS2], 105766411 [RPS2], 105801296 [RPS2], 105801300 [RPS2]) (dissociation)
  105769988 [RPS2] group -> the complex of 105802891 [HSP90B] group + 105791147 [SUGT1]/105765500 [SUGT1] + 105800102 [RAR1] (indirect effect)

[Genes]
  105780733: calcium-dependent protein kinase 33 [K13412; EC 2.7.11.1]
  105785418: calcium-dependent protein kinase 26 [K13412; EC 2.7.11.1]
  105793949: calcium-dependent protein kinase 17 [K13412; EC 2.7.11.1]
  105794187: calcium-dependent protein kinase 8 [K13412; EC 2.7.11.1]
  105788375: calcium-dependent protein kinase 32 [K13412; EC 2.7.11.1]
  105787475: calcium-dependent protein kinase 28 isoform X1 [K13412; EC 2.7.11.1]
  105790070: calcium-dependent protein kinase 34 [K13412; EC 2.7.11.1]
  105795030: calcium-dependent protein kinase 26 [K13412; EC 2.7.11.1]
  105796418: calcium-dependent protein kinase 14 [K13412; EC 2.7.11.1]
  105765269: calcium-dependent protein kinase 1 [K13412; EC 2.7.11.1]
  105765822: calcium-dependent protein kinase 34 [K13412; EC 2.7.11.1]
  105766196: calcium-dependent protein kinase 24 [K13412; EC 2.7.11.1]
  105766580: calcium-dependent protein kinase 26 [K13412; EC 2.7.11.1]
  105766585: calcium-dependent protein kinase 20 [K13412; EC 2.7.11.1]
  105779794: calcium-dependent protein kinase 13 [K13412; EC 2.7.11.1]
  105783347: calcium-dependent protein kinase 1 [K13412; EC 2.7.11.1]
  105783389: calcium-dependent protein kinase 26 isoform X1 [K13412; EC 2.7.11.1]
  105784546: calcium-dependent protein kinase 17 [K13412; EC 2.7.11.1]
  105784724: calcium and calcium/calmodulin-dependent serine/threonine-protein kinase [K13412; EC 2.7.11.1]
  105780096: calcium-dependent protein kinase SK5 isoform X1 [K13412; EC 2.7.11.1]
  105777826: calcium-dependent protein kinase 28 [K13412; EC 2.7.11.1]
  105773132: calcium-dependent protein kinase 29 [K13412; EC 2.7.11.1]
  105773165: calcium-dependent protein kinase 21 [K13412; EC 2.7.11.1]
  105782801: calcium-dependent protein kinase 2 [K13412; EC 2.7.11.1]
  105776954: calcium-dependent protein kinase 1 [K13412; EC 2.7.11.1]
  105780501: calcium-dependent protein kinase 26 [K13412; EC 2.7.11.1]
  105768938: calcium-dependent protein kinase 29 [K13412; EC 2.7.11.1]
  105784325: calcium-dependent protein kinase 26 [K13412; EC 2.7.11.1]
  105770343: calcium-dependent protein kinase 11 isoform X2 [K13412; EC 2.7.11.1]
  105776092: calcium-dependent protein kinase 21 isoform X1 [K13412; EC 2.7.11.1]
  105768434: calcium-dependent protein kinase 33 [K13412; EC 2.7.11.1]
  105796986: calcium-dependent protein kinase 11 isoform X1 [K13412; EC 2.7.11.1]
  105799602: calcium-dependent protein kinase 26 [K13412; EC 2.7.11.1]
  105799356: calcium-dependent protein kinase 17 [K13412; EC 2.7.11.1]
  105799400: calcium-dependent protein kinase 7 [K13412; EC 2.7.11.1]
  105799504: calcium-dependent protein kinase 32 [K13412; EC 2.7.11.1]
  105801925: calcium-dependent protein kinase 1 [K13412; EC 2.7.11.1]
  105802028: calcium-dependent protein kinase 10 [K13412; EC 2.7.11.1]
  105803711: calcium-dependent protein kinase 28 [K13412; EC 2.7.11.1]
  105761858: LOW QUALITY PROTEIN: calcium-dependent protein kinase 13 [K13412; EC 2.7.11.1]
  105762700: calcium-dependent protein kinase 26 [K13412; EC 2.7.11.1]
  105803891: CDPK-related kinase 5 [K13412; EC 2.7.11.1]
  105799420: CDPK-related kinase 7 [K13412; EC 2.7.11.1]
  105795274: CDPK-related protein kinase [K13412; EC 2.7.11.1]
  105802830: CDPK-related kinase 3 [K13412; EC 2.7.11.1]
  105791230: CDPK-related kinase 4 isoform X1 [K13412; EC 2.7.11.1]
  105763350: CDPK-related kinase 5 [K13412; EC 2.7.11.1]
  105785606: respiratory burst oxidase homolog protein C [K13447; EC 1.6.3.-, 1.11.1.-]
  105788653: respiratory burst oxidase homolog protein C isoform X1 [K13447; EC 1.6.3.-, 1.11.1.-]
  105791383: respiratory burst oxidase homolog protein A isoform X1 [K13447; EC 1.6.3.-, 1.11.1.-]
  105761044: respiratory burst oxidase homolog protein B [K13447; EC 1.6.3.-, 1.11.1.-]
  105764853: respiratory burst oxidase homolog protein C [K13447; EC 1.6.3.-, 1.11.1.-]
  105765264: respiratory burst oxidase homolog protein A isoform X1 [K13447; EC 1.6.3.-, 1.11.1.-]
  105771437: respiratory burst oxidase homolog protein D [K13447; EC 1.6.3.-, 1.11.1.-]
  105764715: respiratory burst oxidase homolog protein A [K13447; EC 1.6.3.-, 1.11.1.-]
  105797523: respiratory burst oxidase homolog protein E [K13447; EC 1.6.3.-, 1.11.1.-]
  105788273: respiratory burst oxidase homolog protein A isoform X1 [K13447; EC 1.6.3.-, 1.11.1.-]
  105770066: LOW QUALITY PROTEIN: respiratory burst oxidase homolog protein D [K13447; EC 1.6.3.-, 1.11.1.-]
  105779931: cyclic nucleotide-gated ion channel 17 [K27629]
  105795979: cyclic nucleotide-gated ion channel 1 [K05391]
  105786420: protein CNGC15b [K05391]
  105788962: protein CNGC15b isoform X2 [K05391]
  105791125: cyclic nucleotide-gated ion channel 1 isoform X1 [K05391]
  105798141: cyclic nucleotide-gated ion channel 2 [K05391]
  105798144: cyclic nucleotide-gated ion channel 2 [K05391]
  105799999: probable cyclic nucleotide-gated ion channel 16 isoform X1 [K05391]
  105780817: cyclic nucleotide-gated ion channel 18 [K05391]
  105772594: probable cyclic nucleotide-gated ion channel 14 isoform X1 [K05391]
  105779807: cyclic nucleotide-gated ion channel 1 [K05391]
  105780969: cyclic nucleotide-gated ion channel 2 [K05391]
  105782210: probable cyclic nucleotide-gated ion channel 5 [K05391]
  105801688: probable cyclic nucleotide-gated ion channel 20, chloroplastic isoform X1 [K05391]
  105767648: probable cyclic nucleotide-gated ion channel 5 [K05391]
  105770498: putative cyclic nucleotide-gated ion channel 15 [K05391]
  105771195: putative cyclic nucleotide-gated ion channel 8 [K05391]
  105763900: putative cyclic nucleotide-gated ion channel 13 isoform X1 [K05391]
  105779671: cyclic nucleotide-gated ion channel 4 [K05391]
  105774876: LOW QUALITY PROTEIN: probable cyclic nucleotide-gated ion channel 14 [K05391]
  105793327: calmodulin-7 [K02183]
  105790042: calmodulin [K02183]
  105765700: calmodulin [K02183]
  105782326: calmodulin [K02183]
  105778921: LOW QUALITY PROTEIN: probable calcium-binding protein CML46 [K02183]
  105779195: probable calcium-binding protein CML46 [K02183]
  105780608: probable calcium-binding protein CML46 [K02183]
  105767412: calmodulin-7 [K02183]
  105778504: calcium-binding protein CP1 [K02183]
  105799288: calmodulin-7 [K02183]
  105800697: calcium-binding protein CP1 [K02183]
  105790680: calmodulin-like protein 8 [K02183]
  105803145: calmodulin [K02183]
  105798171: probable calcium-binding protein CML46 [K02183]
  105802475: probable calcium-binding protein CML46 [K02183]
  105764659: probable calcium-binding protein CML45 [K02183]
  105770409: putative calcium-binding protein CML19 [K13448]
  105786210: probable calcium-binding protein CML35 [K13448]
  105769472: putative calcium-binding protein CML23 [K13448]
  105782390: probable calcium-binding protein CML21 [K13448]
  105789124: probable calcium-binding protein CML23 [K13448]
  105789138: probable calcium-binding protein CML28 [K13448]
  105785636: probable calcium-binding protein CML25 [K13448]
  105770439: probable calcium-binding protein CML15 [K13448]
  105804159: calmodulin-like protein 3 [K13448]
  105786170: probable calcium-binding protein CML44 [K13448]
  105788343: calcium-binding protein CBP [K13448]
  105787605: calmodulin-like protein 30 [K13448]
  105787607: caltractin [K13448]
  105789376: probable calcium-binding protein CML18 [K13448]
  105791904: probable calcium-binding protein CML11 [K13448]
  105790018: probable calcium-binding protein CML48 [K13448]
  105794364: probable calcium-binding protein CML25 [K13448]
  105793978: probable calcium-binding protein CML43 [K13448]
  105794031: calmodulin-like protein 3 [K13448]
  105794080: probable calcium-binding protein CML27 [K13448]
  105796689: calmodulin-like protein 8 [K13448]
  105796113: probable calcium-binding protein CML44 [K13448]
  105796390: calmodulin-like protein 7 [K13448]
  105764594: probable calcium-binding protein CML15 [K13448]
  105765149: probable calcium-binding protein CML13 [K13448]
  105764375: probable calcium-binding protein CML25 [K13448]
  105765666: probable calcium-binding protein CML27 [K13448]
  105765820: probable calcium-binding protein CML25 [K13448]
  105784674: calmodulin-like protein 3 [K13448]
  105777903: caltractin [K13448]
  105779251: calcium-binding protein CML38 [K13448]
  105782765: calmodulin-like protein 30 [K13448]
  105776880: probable calcium-binding protein CML22 [K13448]
  105775919: calmodulin-like protein 8 [K13448]
  105768627: probable calcium-binding protein CML21 [K13448]
  105771234: probable calcium-binding protein CML44 [K13448]
  105777224: calmodulin-like protein 7 [K13448]
  105773730: probable calcium-binding protein CML41 [K13448]
  105797972: probable calcium-binding protein CML13 [K13448]
  105799460: probable calcium-binding protein CML35 [K13448]
  105802104: putative calcium-binding protein CML19 [K13448]
  105801424: probable calcium-binding protein CML15 [K13448]
  105800557: calmodulin-like protein 11 [K13448]
  105801710: probable calcium-binding protein CML27 [K13448]
  105801662: probable calcium-binding protein CML13 [K13448]
  105803550: probable calcium-binding protein CML23 [K13448]
  105803552: polcalcin Ole e 3 [K13448]
  105803844: probable calcium-binding protein CML41 [K13448]
  105803908: calmodulin-like protein 30 [K13448]
  105762508: probable calcium-binding protein CML15 [K13448]
  105763306: probable calcium-binding protein CML41 [K13448]
  105775812: putative calcium-binding protein CML19 [K13448]
  105788675: putative calcium-binding protein CML19 [K13448]
  105764892: NO-associated protein 1, chloroplastic/mitochondrial isoform X1 [K13427]
  105791618: mitogen-activated protein kinase homolog MMK2 [K20600; EC 2.7.11.24]
  105796626: mitogen-activated protein kinase homolog MMK2 isoform X1 [K20600; EC 2.7.11.24]
  105796651: mitogen-activated protein kinase homolog MMK2 [K20600; EC 2.7.11.24]
  105763857: mitogen-activated protein kinase 4 [K20600; EC 2.7.11.24]
  105772963: LRR receptor-like serine/threonine-protein kinase FLS2 [K13420; EC 2.7.11.1]
  105776945: LRR receptor-like serine/threonine-protein kinase EFR [K13420; EC 2.7.11.1]
  105777114: probable LRR receptor-like serine/threonine-protein kinase At3g47570 isoform X1 [K13420; EC 2.7.11.1]
  105770776: probable LRR receptor-like serine/threonine-protein kinase At3g47570 isoform X1 [K13420; EC 2.7.11.1]
  105766360: receptor kinase-like protein Xa21 [K13420; EC 2.7.11.1]
  105766368: probable LRR receptor-like serine/threonine-protein kinase At3g47570 isoform X1 [K13420; EC 2.7.11.1]
  105779796: BRASSINOSTEROID INSENSITIVE 1-associated receptor kinase 1 isoform X1 [K13416; EC 2.7.10.1, 2.7.11.1]
  105795051: BRASSINOSTEROID INSENSITIVE 1-associated receptor kinase 1 [K13416; EC 2.7.10.1, 2.7.11.1]
  105782185: BRASSINOSTEROID INSENSITIVE 1-associated receptor kinase 1 [K13416; EC 2.7.10.1, 2.7.11.1]
  105782186: BRASSINOSTEROID INSENSITIVE 1-associated receptor kinase 1 [K13416; EC 2.7.10.1, 2.7.11.1]
  105782187: BRASSINOSTEROID INSENSITIVE 1-associated receptor kinase 1 isoform X1 [K13416; EC 2.7.10.1, 2.7.11.1]
  105779798: BRASSINOSTEROID INSENSITIVE 1-associated receptor kinase 1 [K13416; EC 2.7.10.1, 2.7.11.1]
  105788622: elongation factor Tu, chloroplastic [K02358]
  105762625: elongation factor Tu, mitochondrial [K02358]
  105769606: mitogen-activated protein kinase kinase kinase 1 [K13414; EC 2.7.11.25]
  105797194: mitogen-activated protein kinase kinase kinase 1 [K13414; EC 2.7.11.25]
  105790320: mitogen-activated protein kinase kinase 6 isoform X1 [K04368; EC 2.7.12.2]
  105784362: mitogen-activated protein kinase kinase 6 [K04368; EC 2.7.12.2]
  105767553: mitogen-activated protein kinase kinase 5 [K13413; EC 2.7.12.2]
  105773715: mitogen-activated protein kinase kinase 4 [K13413; EC 2.7.12.2]
  105788924: mitogen-activated protein kinase 3 [K20536; EC 2.7.11.24]
  105770472: mitogen-activated protein kinase 3 [K20536; EC 2.7.11.24]
  105796344: mitogen-activated protein kinase homolog MMK1 [K14512; EC 2.7.11.24]
  105793954: mitogen-activated protein kinase homolog D5 [K14512; EC 2.7.11.24]
  105776519: mitogen-activated protein kinase homolog MMK1 isoform X1 [K14512; EC 2.7.11.24]
  105789043: WRKY transcription factor WRKY24 [K13424]
  105780392: probable WRKY transcription factor 33 [K13424]
  105791626: WRKY transcription factor 22 [K13425]
  105802745: WRKY transcription factor 22 [K13425]
  105788277: probable WRKY transcription factor 29 isoform X1 [K13426]
  105772514: glycerol kinase [K00864; EC 2.7.1.30]
  105786059: basic form of pathogenesis-related protein 1 [K13449]
  105793425: LOW QUALITY PROTEIN: pathogenesis-related protein 1C [K13449]
  105799262: pathogenesis-related protein 1 [K13449]
  105763013: pathogenesis-related protein 1 [K13449]
  105786060: basic form of pathogenesis-related protein 1 [K13449]
  105763018: pathogenesis-related protein 1 [K13449]
  105792173: pathogenesis-related protein 1B [K13449]
  105771470: pathogenesis-related genes transcriptional activator PTI5 [K13433]
  105771394: pathogenesis-related genes transcriptional activator PTI5-like [K13433]
  105795143: pto-interacting protein 1 [K13436; EC 2.7.11.1]
  105790389: pto-interacting protein 1 [K13436; EC 2.7.11.1]
  105796416: PTI1-like tyrosine-protein kinase 3 [K13436; EC 2.7.11.1]
  105764018: pto-interacting protein 1 isoform X1 [K13436; EC 2.7.11.1]
  105766195: PTI1-like tyrosine-protein kinase 1 [K13436; EC 2.7.11.1]
  105778475: PTI1-like tyrosine-protein kinase 3 [K13436; EC 2.7.11.1]
  105796959: pto-interacting protein 1 isoform X1 [K13436; EC 2.7.11.1]
  105800421: PTI1-like tyrosine-protein kinase 3 [K13436; EC 2.7.11.1]
  105792363: RPM1-interacting protein 4 [K13456]
  105774743: RPM1-interacting protein 4 [K13456]
  105804541: RPM1-interacting protein 4 [K13456]
  105764967: disease resistance protein RPM1 [K13457]
  105800102: cysteine and histidine-rich domain-containing protein RAR1 [K13458]
  105791147: protein SGT1 homolog B [K12795]
  105765500: protein SGT1 homolog B [K12795]
  105802891: heat shock protein 90-6, mitochondrial [K09487]
  105784225: endoplasmin homolog [K09487]
  105794269: heat shock protein 90-5, chloroplastic [K09487]
  105772200: endoplasmin homolog isoform X1 [K09487]
  105782256: heat shock cognate protein 80 [K04079]
  105789093: heat shock protein 90-1 [K04079]
  105791396: heat shock protein 83 [K04079]
  105790254: LOW QUALITY PROTEIN: heat shock cognate protein 80 [K04079]
  105765508: heat shock protein 83 [K04079]
  105782632: heat shock cognate protein 80 [K04079]
  105790255: heat shock cognate protein 80 [K04079]
  105769988: disease resistance protein RPS2 [K13459]
  105776492: probable disease resistance protein At4g27220 [K13459]
  105776499: disease resistance protein At4g27190 [K13459]
  105786662: putative disease resistance protein At4g10780 [K13459]
  105786666: putative disease resistance protein At4g10780 [K13459]
  105792798: probable disease resistance protein At1g61300 isoform X2 [K13459]
  105800451: disease resistance protein UNI [K13459]
  105761206: disease resistance protein At4g27190 [K13459]
  105761246: probable disease resistance protein At4g27220 [K13459]
  105761252: probable disease resistance protein At1g61300 isoform X1 [K13459]
  105761282: probable disease resistance protein At4g27220 [K13459]
  105766452: probable disease resistance protein At1g61300 [K13459]
  105766461: disease resistance protein At4g27190 isoform X2 [K13459]
  105778670: probable disease resistance protein At4g27220 [K13459]
  105767173: disease resistance protein At4g27190 [K13459]
  105767187: probable disease resistance protein At1g61300 [K13459]
  105768344: probable disease resistance protein At1g61300 isoform X1 [K13459]
  105766411: probable disease resistance protein At1g61300 isoform X1 [K13459]
  105801296: probable disease resistance protein At4g27220 [K13459]
  105801300: probable disease resistance protein At4g27220 [K13459]
  105774455: serine/threonine-protein kinase PBS1 [K13430; EC 2.7.11.1]
  105798481: probable serine/threonine-protein kinase PBL7 [K13430; EC 2.7.11.1]
  105802395: serine/threonine-protein kinase PBS1 [K13430; EC 2.7.11.1]
  105774446: serine/threonine-protein kinase PBS1 [K13430; EC 2.7.11.1]
  105764911: protein EDS1L [K18875]
  105762615: probable cysteine protease RD19B [K01373; EC 3.4.22.41]
  105793809: cysteine proteinase 15A [K01373; EC 3.4.22.41]
  105795340: cysteine protease RD19A [K01373; EC 3.4.22.41]
  105783130: cysteine protease RD19A [K01373; EC 3.4.22.41]
  105771046: cysteine proteinase 15A [K01373; EC 3.4.22.41]
  105778139: probable cysteine protease RD19D [K01373; EC 3.4.22.41]
  105773004: LOW QUALITY PROTEIN: 3-ketoacyl-CoA synthase 4 [K15397; EC 2.3.1.199]
  105773012: 3-ketoacyl-CoA synthase 9 [K15397; EC 2.3.1.199]
  105773018: 3-ketoacyl-CoA synthase 9 [K15397; EC 2.3.1.199]
  105773030: 3-ketoacyl-CoA synthase 4 [K15397; EC 2.3.1.199]
  105786120: 3-ketoacyl-CoA synthase 6 [K15397; EC 2.3.1.199]
  105791025: 3-ketoacyl-CoA synthase 12 [K15397; EC 2.3.1.199]
  105795517: 3-ketoacyl-CoA synthase 1 [K15397; EC 2.3.1.199]
  105793790: 3-ketoacyl-CoA synthase 4 [K15397; EC 2.3.1.199]
  105792878: 3-ketoacyl-CoA synthase 11 [K15397; EC 2.3.1.199]
  105791513: 3-ketoacyl-CoA synthase 1 [K15397; EC 2.3.1.199]
  105794738: 3-ketoacyl-CoA synthase 6 [K15397; EC 2.3.1.199]
  105795309: 3-ketoacyl-CoA synthase 4 [K15397; EC 2.3.1.199]
  105774963: 3-ketoacyl-CoA synthase 19 [K15397; EC 2.3.1.199]
  105784862: 3-ketoacyl-CoA synthase 6-like [K15397; EC 2.3.1.199]
  105777885: 3-ketoacyl-CoA synthase 19 [K15397; EC 2.3.1.199]
  105778000: 3-ketoacyl-CoA synthase 19 [K15397; EC 2.3.1.199]
  105773267: 3-ketoacyl-CoA synthase 11 isoform X1 [K15397; EC 2.3.1.199]
  105778065: 3-ketoacyl-CoA synthase 11 [K15397; EC 2.3.1.199]
  105782907: 3-ketoacyl-CoA synthase 10 [K15397; EC 2.3.1.199]
  105774619: 3-ketoacyl-CoA synthase 19 [K15397; EC 2.3.1.199]
  105767824: 3-ketoacyl-CoA synthase 12 [K15397; EC 2.3.1.199]
  105769069: 3-ketoacyl-CoA synthase 4 [K15397; EC 2.3.1.199]
  105767937: 3-ketoacyl-CoA synthase 11 [K15397; EC 2.3.1.199]
  105780861: 3-ketoacyl-CoA synthase 19 [K15397; EC 2.3.1.199]
  105798781: 3-ketoacyl-CoA synthase 20 [K15397; EC 2.3.1.199]
  105798726: 3-ketoacyl-CoA synthase 6 [K15397; EC 2.3.1.199]
  105801762: 3-ketoacyl-CoA synthase 6 [K15397; EC 2.3.1.199]
  105800565: 3-ketoacyl-CoA synthase 11 [K15397; EC 2.3.1.199]
  105763956: 3-ketoacyl-CoA synthase 1 [K15397; EC 2.3.1.199]
  105799814: LOW QUALITY PROTEIN: WRKY transcription factor 1 [K18834]
  105803425: WRKY transcription factor 1 [K18834]
  105790263: probable WRKY transcription factor 2 [K18835]
  105783685: WRKY transcription factor SUSIBA2 [K18835]
  105780670: WRKY transcription factor SUSIBA2 [K18835]
  105790401: receptor-like protein EIX2 [K13466]
  105789923: lysM domain receptor-like kinase 3 [K13429]
  105778077: chitin elicitor receptor kinase 1 [K13429]
  105803464: chitin elicitor receptor kinase 1 [K13429]

This pathway is Plant-pathogen interaction - Gossypium raimondii.
KEGG pathway gra04626
Class: Organismal Systems > Environmental adaptation
